Organism: Vitis vinifera
Source: GrapeCyc enzyme list, placed on PMN pathways by enzyme name (computationally predicted pathway/genome database)

Reactions in order:
1. H+ + NADPH + pyridoxal <=> NADP+ + pyridoxine (EC 1.1.1.65)
   enzyme: pyridoxine 4-dehydrogenase, encoded by Vitvi12g00095, Vitvi16g01363
2. ATP + pyridoxine => H+ + ADP + pyridoxine 5'-phosphate (EC 2.7.1.35)
   no enzyme is linked to this step in the database
3. dioxygen + pyridoxine 5'-phosphate => hydrogen peroxide + pyridoxal 5'-phosphate (EC 1.4.3.5)
   enzyme: pyridoxine 5'-phosphate oxidase, encoded by Vitvi18g00490, Vitvi15g00940
4. ATP + pyridoxamine => H+ + ADP + pyridoxamine 5'-phosphate (EC 2.7.1.35)
   no enzyme is linked to this step in the database
5. dioxygen + H2O + pyridoxamine 5'-phosphate => ammonium + hydrogen peroxide + pyridoxal 5'-phosphate (EC 1.4.3.5)
   enzyme: pyridoxamine 5'-phosphate oxidase, encoded by Vitvi18g00490, Vitvi15g00940
6. pyridoxal + ATP => pyridoxal 5'-phosphate + H+ + ADP (EC 2.7.1.35)
   enzyme: pyridoxal kinase, encoded by Vitvi14g00980

Genes (5): Vitvi12g00095, Vitvi16g01363, Vitvi18g00490, Vitvi15g00940, Vitvi14g00980

The pathway described above is: pyridoxal 5'-phosphate salvage I

Identifier: PLPSAL-PWY
Synonyms: vitamin B6 salvage I
Pathway class: Vitamin B6 Biosynthesis
Evidence in the reference record: experimental

Summary (from the reference record of this pathway):
General background: Vitamin B6 (VB6) exists in various forms such as the vitamers pyridoxal, pyridoxine and pyridoxamine from which the corresponding phosphorylated derivatives are formed. The active form of vitamin B6, i.e. pyridoxal 5'-phosphate (PLP) is metabolized via two pathways, the de novo biosynthetic pathway and the salvage pathway (this pathway) [PMID 16157873] [PMID 17512961]. VB6 is of essential importance for the survival of any organism as it acts as coenzyme for many enzymes (e.g. transaminases, decarboxylases, dehydratases, racemases) involved in the metabolism of amino acids [PMID 2192609]. In addition, VB6 has been shown to possess a perceived anti-oxidative property which biological significance however remains to be determined [PMID 10687384]. Animals do not have the metabolic ability to biosynthesize VB6 and have to intake the vitamin in their diet. It has been a subject of research to evaluate the evolution of the biosynthesis of vitamin B6 and derivatives in eubacteria, archaebacteria, and eukaryotes indicating the dynamic nature of this pathway, retention of enzymes/reactions involved in the interconversion of a range of vitamers [PMID 10024608] and the resulting differentiation of heterotrophy among the various species [PMID 15483325]. About the pathway: The pyridoxal 5'-phosphate salvage pathway comprises two main reactions catalyzed by pyridoxal kinase (PK) and pyridoxine 5'-phosphate oxidase (PPOX). The former enzyme catalyzes the transfer of a phosphate group from ATP to the 5-hydroxyl group of the B6 vitamers pyridoxal, pyridoxine and pyridoxamine, hence creating either the final pyridoxal 5'-phosphate (PLP) or the phosphorylated intermediates of pyridoxine and pyridoxamine. The enzyme has been isolated from and partially characterized in Arabidopsis thaliana being shown a close similarity to the structure of the mammalian counterpart enzyme [PMID 12244454]. In addition, pyridoxal kinase from Arabidopsis also was shown to contribute to the regulation of Na(+) and K(+) homeostasis [PMID 11910005] and root hair development in Arabidopsis [PMID 12068103]. The 5'-phosphorylated intermediates of pyridoxine and pyridoxamine are substrates for the bifunctional pyridoxine (pyridoxamine) 5'-phosphate oxidase (PPOX) catalyzing their oxidative conversion to pyridoxal 5'-phosphate (PLP). Two isoforms of this enzyme had been partially purified and characterized from wheat expressing different preferences for either pyridoxine 5'- phosphate alone or for both pyridoxine and pyridoxamine 5'-phosphate [PMID 7138019]. The gene encoding PPOX has also been cloned from Arabidopsis, recombinant expressed and partially characterized. In contrary to pyridoxal kinase (PK) predicted to be a cytosolic protein [PMID 12068103] the gene encoding pyridoxine (pyridoxamine) 5'-phosphate oxidase carries a N-terminal plastidial targeting signal [PMID 17224143].
